# SLC25A45
Organism: Homo sapiens
Evidence: text mining, prediction, high-throughput screens or automatic expansion of pathway diagrams; not curated as such by hand
Identifier: Q8N413
Protein name: Methylated amino-acid transporter SLC25A45

Text-mined or predicted regulation:
1. Transcription factors without a cited paper, each regulates transcription of SLC25A45: CEBPA, CTCF, E2F1, EGR1, ESR1, ETS1, FOXA1, FOXP1, GATA2, HNF4A, STAT1, ZNF263 [PAZAR, DoRothEA confidence D]; FOS [ENCODE-proximal, HOCOMOCO, PAZAR, DoRothEA confidence C]; JUN, NR3C1, TFAP2A [ENCODE-proximal]; KLF5, SATB1 [ReMap, DoRothEA confidence D]; TFAP2C [ENCODE-proximal, PAZAR, DoRothEA confidence D]

Intercellular roles and location: intracellular, receptor, transmembrane